ascorbate glutathione cycle

Organism: Salvia miltiorrhiza Bunge
Source: RedsageCyc enzyme list, placed on PMN pathways by enzyme name (computationally predicted pathway/genome database)

Identifier: PWY-2261
Synonyms: hydrogen peroxide detoxification
Pathway class: Reactive Oxygen Species Degradation
Evidence in the reference record: computational

Summary (from the reference record of this pathway):
Many metabolic processes, including respiration, photosynthetic electron transport and oxidation of glycolate in photorespiration, generate active oxygen species such as singleton oxygen and hydrogen peroxide. The toxic singleton oxygen and hydrogen peroxide can damage membrane lipids and certain enzymes and thus interrupt the cell function. The ascorbate-glutathione cycle scavenges hydrogen peroxide. In this cycle, ascorbate and glutathione are not consumed. They transfer reducing power from NADPH and reduce hydrogen peroxide to H2O. Hydrogen peroxide is reduced to H2O by ascorbate peroxidase using ascorbate, which generates monodehydroascorbate. Monodehydroascorbate is a radical. It can be reduced to ascorbate by monodehydroascorbate reductase. If not reduced rapidly, monodehydroascorbate is disproportionated into ascorbate and dehydroascorbate. Dehydroascorbate is reduced to ascorbate by dehydroascorbate reductase using reduced glutathione as the reducing agent. Oxidized glutathione is in-turn reduced by glutathione reductase using NADPH. The ascorbate-glutathione cycle presents in at least four different subcellular locations including the cytosol, chloroplast, mitochondrion and peroxisome. Studies of the Arabidopsis enzymes of the pathway show that the same set of enzymes, including ascorbate peroxidase, monodehydroascorbate reductase and glutathione reductase, are dual targeted to chloroplast and mitochondrion[PMID 12954611].

Reactions in order:
1. dehydroascorbate + 2 glutathione => L-ascorbate + glutathione disulfide (EC 1.8.5.1; 1.8.5.1-RXN)
   enzyme: dehydroascorbate reductase, encoded by SMIL_00019868, SMIL_00005660, SMIL_00010136, SMIL_00027987, SMIL_00003975, SMIL_00014346, SMIL_00021262, SMIL_00020818
   follows step 4
2. 2 L-ascorbate + hydrogen peroxide + 2 H+ => 2 monodehydroascorbate radical + 2 H2O (EC 1.11.1.11; RXN-3521)
   enzyme: L-ascorbate peroxidase, encoded by SMIL_00019560, SMIL_00014827, SMIL_00000888, SMIL_00014655, SMIL_00010390, SMIL_00022713, SMIL_00019935, SMIL_00014848
   follows step 3
3. H+ + 2 monodehydroascorbate radical + NADPH => 2 L-ascorbate + NADP+ + 2 H+ (EC 1.6.5; RXN-3522)
   no enzyme is linked to this step in the database
4. 2 monodehydroascorbate radical => L-ascorbate + dehydroascorbate + 2 H+ (RXN-3523; spontaneous)
   follows step 2

Genes (16): SMIL_00019868, SMIL_00005660, SMIL_00010136, SMIL_00027987, SMIL_00003975, SMIL_00014346, SMIL_00021262, SMIL_00020818, SMIL_00019560, SMIL_00014827, SMIL_00000888, SMIL_00014655, SMIL_00010390, SMIL_00022713, SMIL_00019935, SMIL_00014848
